# Cell cycle organisation > mitosis and meiosis > meiotic recombination > DNA strand exchange > RAD51c-XRCC3 accessory DSB repair heterodimer > component RAD51C

Organism: Calamus simplicifolius
Source: MapMan bin assignment (PLAZA 5.0)

Genes assigned to this bin (1):
- CALSI_Maker00006122

Identifier: 13.3.5.4.3.1
Parent bin: Cell cycle organisation > mitosis and meiosis > meiotic recombination > DNA strand exchange > RAD51c-XRCC3 accessory DSB repair heterodimer
